Organism: Medicago truncatula
Source: MapMan bin assignment (PLAZA 5.0)

Genes assigned to this bin (2):
- Medtr5g075955
- Medtr5g075960

MapMan bin: Coenzyme metabolism > iron-sulfur cluster assembly machinery > mitochondrial ISC system > export machinery > transport protein (ATM)
Identifier: 7.11.2.3.1
Parent bin: Coenzyme metabolism > iron-sulfur cluster assembly machinery > mitochondrial ISC system > export machinery
